Protein modification > protein folding > protein folding catalyst (FKBP)
Chlamydomonas reinhardtii, MapMan bin assignment (PLAZA 5.0)

Identifier: 18.13.2
Parent bin: Protein modification > protein folding

Genes assigned to this bin (19):
- CHLRE_01g012150v5 (uncharacterized protein)
- CHLRE_01g017200v5 (uncharacterized protein)
- CHLRE_02g092250v5 (uncharacterized protein)
- CHLRE_02g095097v5 (uncharacterized protein)
- CHLRE_02g095122v5 (uncharacterized protein)
- CHLRE_07g315700v5 (uncharacterized protein)
- CHLRE_09g398067v5 (uncharacterized protein)
- CHLRE_09g399300v5 (uncharacterized protein)
- CHLRE_10g454250v5 (uncharacterized protein)
- CHLRE_11g478700v5 (uncharacterized protein)
- CHLRE_11g478750v5 (uncharacterized protein)
- CHLRE_11g479050v5 (uncharacterized protein)
- CHLRE_12g530300v5 (uncharacterized protein)
- CHLRE_12g534700v5 (uncharacterized protein)
- CHLRE_13g586300v5 (uncharacterized protein)
- CHLRE_14g616100v5 (uncharacterized protein)
- CHLRE_16g675500v5 (uncharacterized protein)
- CHLRE_16g675550v5 (uncharacterized protein)
- CHLRE_17g733250v5 (uncharacterized protein)
